Organism: Cucumis sativus
Source: MapMan bin assignment (MapMan store resource 536)

Synthetase (3):
csav3_6g039940, csav3_7g030460, csav3_7g030490

Homocysteine hydrolase (2):
csav3_2g011670, csav3_3g010720

MapMan bin: Coenzyme metabolism > S-adenosyl methionine (SAM) cycle
Identifier: 7.3
Parent bin: Coenzyme metabolism
Child terms with annotated genes: Coenzyme metabolism > S-adenosyl methionine (SAM) cycle > S-adenosyl methionine synthetase (MAT) (3); Coenzyme metabolism > S-adenosyl methionine (SAM) cycle > S-adenosyl homocysteine hydrolase (SAHH) (2)
